Organism: Leptodesmis sichuanensis A121, genome GCF_021379005.1 (Cyanobacteriota); 12 of 14 orthologous groups of one pathway present.

- GlnS, Glutamyl-tRNA synthetase (COG0008; EC 6.1.1.17): KIK02_RS05390 (WP_233747604.1, 482 aa)
  tRNA(Glu) + L-glutamate + ATP = L-glutamyl-tRNA(Glu) + AMP + diphosphate
- HemA, Glutamyl-tRNA reductase (COG0373; EC 1.2.1.70): KIK02_RS23045 (WP_233744844.1, 431 aa)
  (S)-4-amino-5-oxopentanoate + tRNA(Glu) + NADP(+) = L-glutamyl-tRNA(Glu) + NADPH + H(+)
- HemL, Glutamate-1-semialdehyde aminotransferase (COG0001; EC 5.4.3.8): KIK02_RS07320 (WP_233747955.1, 432 aa)
  (S)-4-amino-5-oxopentanoate = 5-aminolevulinate
- HemB, Delta-aminolevulinic acid dehydratase (porphobilinogen synthase) (COG0113; EC 4.2.1.24): KIK02_RS21325 (WP_233744531.1, 327 aa)
  2 5-aminolevulinate = porphobilinogen + 2 H2O + H(+)
- HemC, Porphobilinogen deaminase (COG0181; EC 2.5.1.61): KIK02_RS08595 (WP_233748189.1, 327 aa)
  4 porphobilinogen + H2O = hydroxymethylbilane + 4 NH4(+)
- HemD, Uroporphyrinogen-III synthase (COG1587; EC 4.2.1.75): KIK02_RS03885 (WP_233746929.1, 629 aa)
  hydroxymethylbilane = uroporphyrinogen III + H2O
- HemE, Uroporphyrinogen-III decarboxylase (COG0407; EC 4.1.1.37): KIK02_RS19800 (WP_233744263.1, 355 aa), KIK02_RS22840 (WP_233744805.1, 352 aa)
  uroporphyrinogen III + 4 H(+) = coproporphyrinogen III + 4 CO2
- HemF, Coproporphyrinogen III oxidase, oxygen-dependent (COG0408; EC 1.3.3.3): KIK02_RS06375 (WP_233747781.1, 346 aa)
  coproporphyrinogen III + O2 + 2 H(+) = protoporphyrinogen IX + 2 CO2 + 2 H2O
- HemN, Coproporphyrinogen III oxidase, SAM-dependent (COG0635; EC 1.3.98.3): KIK02_RS06860 (WP_233747866.1, 465 aa), KIK02_RS16350 (WP_233743656.1, 440 aa)
  coproporphyrinogen III + 2 S-adenosyl-L-methionine = protoporphyrinogen IX + 2 5'-deoxyadenosine + 2 L-methionine + 2 CO2
- HemY, Protoporphyrinogen IX oxidase (COG1232; EC 1.3.3.4): KIK02_RS10245 (WP_233748481.1, 526 aa)
  protoporphyrinogen IX + 3 O2 = protoporphyrin IX + 3 H2O2
- HemJ, Protoporphyrinogen oxidase HemJ (COG1981; EC 1.3.99.-): KIK02_RS07400 (WP_233747970.1, 198 aa)
- HemH, Protoheme ferro-lyase (ferrochelatase) (COG0276; EC 4.99.1.1): KIK02_RS00540 (WP_233745363.1, 385 aa), KIK02_RS07225 (WP_233747936.1, 387 aa)
Not found in this genome: FldA (COG0716), CysG2 (COG1648)

Pathway or system: Heme biosynthesis.
